C5-Branched dibasic acid metabolism - Patiriisocius sp. Uisw_047
KEGG pathway patu00660
Organism: Patiriisocius sp. Uisw_047 (Prokaryotes > Bacteria > Bacteroidota > Patiriisocius)
Projected from a reference pathway through KEGG orthologs, so not all of it need apply to this organism.
Only part of this genome's gene assignments is listed here.
Class: Metabolism > Carbohydrate metabolism

Reactions:
* Itaconate <=> Itaconyl-CoA. ATP + Itaconate + CoA <=> ADP + Orthophosphate + Itaconyl-CoA (R02404, EC 6.2.1.5). Catalysed by succinyl-CoA synthetase alpha subunit: sucD (ABXT71_10595); succinyl-CoA synthetase beta subunit: sucC (ABXT71_09635).
